Starch and sucrose metabolism - Leclercia sp. W17
KEGG pathway lee00500
Organism: Leclercia sp. W17 (Prokaryotes > Bacteria > Enterobacteria > Leclercia)
Derived from the reference map by orthology, which does not show that the pathway is active here.
Class: Metabolism > Carbohydrate metabolism

[Trehalose biosynthesis, D-glucose-1P => trehalose (module M00565, complete in this genome)]
Step 1: D-Glucose 1-phosphate => ADP-glucose. ATP + D-Glucose 1-phosphate <=> Diphosphate + ADP-glucose (R00948, EC 2.7.7.27). Catalysed by glucose-1-phosphate adenylyltransferase: glgC (DVA44_01585).
Step 2: ADP-glucose => Amylose. ADP-glucose + Amylose <=> ADP + Amylose (R02421, EC 2.4.1.21). Catalysed by starch synthase: DVA44_01590.
Step 3: Amylose <=> Starch (R02110, EC 2.4.1.18). Catalysed by 1,4-alpha-glucan branching enzyme: glgB (DVA44_01575).
Step 4: Starch => Maltodextrin. Starch + n H2O <=> (n+1) Maltodextrin (R11261, EC 3.2.1.68). Catalysed by isoamylase: glgX (DVA44_12105).
Step 5: Maltodextrin <=> 1-alpha-D-[(1->4)-alpha-D-Glucosyl](n-1)-alpha-D-glucopyranoside (R01824, EC 5.4.99.15). Catalysed by (1->4)-alpha-D-glucan 1-alpha-D-glucosylmutase: treY (DVA44_12100).
Step 6: 1-alpha-D-[(1->4)-alpha-D-Glucosyl](n-1)-alpha-D-glucopyranoside => alpha,alpha-Trehalose. 1-alpha-D-[(1->4)-alpha-D-Glucosyl](n-1)-alpha-D-glucopyranoside + H2O <=> alpha,alpha-Trehalose + Maltodextrin (R11256, EC 3.2.1.141). Catalysed by maltooligosyltrehalose trehalohydrolase: treZ (DVA44_12095).

[Glycogen degradation, glycogen => glucose-6P (module M00855, complete in this genome)]
Step 1: Starch => D-Glucose 1-phosphate. Starch + Orthophosphate <=> Amylose + D-Glucose 1-phosphate (R02111, EC 2.4.1.1). Catalysed by glycogen phosphorylase: DVA44_01595, DVA44_01625; 4-alpha-glucanotransferase: DVA44_01630; glycogen debranching enzyme: DVA44_01580.
Step 2: D-Glucose 1-phosphate <=> D-Glucose 6-phosphate (R08639, EC 5.4.2.2). Catalysed by phosphoglucomutase: DVA44_17330.

[Further reactions]
- D-Glucose 1-phosphate => UDP-glucose. UTP + D-Glucose 1-phosphate <=> Diphosphate + UDP-glucose (R00289, EC 2.7.7.9). Catalysed by UTP--glucose-1-phosphate uridylyltransferase: galF (DVA44_07920), DVA44_09990.
- D-Glucose => D-Glucose 6-phosphate. ATP + D-Glucose <=> ADP + D-Glucose 6-phosphate (R00299, EC 2.7.1.2). Catalysed by glucokinase: DVA44_06590.
- alpha,alpha-Trehalose => D-Glucose. alpha,alpha-Trehalose + H2O <=> 2 D-Glucose (R00010, EC 3.2.1.28). Catalysed by alpha,alpha-trehalase: DVA44_01155.
- D-Glucose 6-phosphate <=> D-Fructose 6-phosphate (R00771, EC 5.3.1.9). Catalysed by glucose-6-phosphate isomerase: DVA44_22430.
- UDP-glucose + D-Glucose 6-phosphate => alpha,alpha'-Trehalose 6-phosphate. UDP-glucose + alpha-D-Glucose 6-phosphate <=> UDP + alpha,alpha'-Trehalose 6-phosphate (R02737, EC 2.4.1.15). Catalysed by trehalose 6-phosphate synthase: DVA44_08995.
- alpha,alpha'-Trehalose 6-phosphate => D-Glucose + D-Glucose 6-phosphate. H2O + alpha,alpha'-Trehalose 6-phosphate <=> D-Glucose + D-Glucose 6-phosphate (R00837, EC 3.2.1.122, 3.2.1.93). Catalysed by trehalose-6-phosphate hydrolase: treC (DVA44_21360); maltose-6'-phosphate glucosidase: DVA44_06080.
- alpha,alpha'-Trehalose 6-phosphate => alpha,alpha-Trehalose. alpha,alpha'-Trehalose 6-phosphate + H2O <=> alpha,alpha-Trehalose + Orthophosphate (R02778, EC 3.1.3.12). Catalysed by trehalose 6-phosphate phosphatase: DVA44_08990.
- alpha,alpha-Trehalose => alpha,alpha'-Trehalose 6-phosphate. alpha,alpha-Trehalose + Protein N(pi)-phospho-L-histidine <=> alpha,alpha'-Trehalose 6-phosphate + Protein histidine (R02780, EC 2.7.1.201). Catalysed by sugar PTS system EIIA component: DVA44_06445; trehalose PTS system EIIBC or EIIBCA component: DVA44_21355.
- Cellobiose => D-Glucose. Cellobiose + H2O <=> 2 D-Glucose (R00306, EC 3.2.1.21). Catalysed by beta-glucosidase: DVA44_07560.
- Cellobiose => 6-Phospho-beta-D-glucosyl-(1,4)-D-glucose. Protein N(pi)-phospho-L-histidine + Cellobiose <=> Protein histidine + 6-Phospho-beta-D-glucosyl-(1,4)-D-glucose (R11172, EC 2.7.1.205). Catalysed by cellobiose PTS system EIIA component: DVA44_00205, DVA44_00980, DVA44_01435, DVA44_14185; cellobiose PTS system EIIB component: DVA44_00220, DVA44_00985, DVA44_14195; cellobiose PTS system EIIC component: DVA44_00215, DVA44_01440, DVA44_04475, DVA44_14190, DVA44_20740.
- 6-Phospho-beta-D-glucosyl-(1,4)-D-glucose => D-Glucose 6-phosphate + D-Glucose. 6-Phospho-beta-D-glucosyl-(1,4)-D-glucose + H2O <=> D-Glucose + D-Glucose 6-phosphate (R00839, EC 3.2.1.86). Catalysed by 6-phospho-beta-glucosidase: DVA44_14175; 6-phospho-beta-glucosidase: DVA44_00210, DVA44_04200, DVA44_04480, DVA44_04955, DVA44_06245.
- Cellodextrin => Cellobiose + D-Glucose. Cellodextrin + (n-2) H2O <=> (n-2) D-Glucose + Cellobiose (R02887, EC 3.2.1.21). Catalysed by beta-glucosidase: DVA44_07560.
- Starch <=> Dextrin + Maltose (R02112, EC 3.2.1.1). Catalysed by alpha-amylase: DVA44_00715, DVA44_08345.
- Maltose => D-Glucose. Maltose + H2O <=> 2 D-Glucose (R00028, EC 3.2.1.20). Catalysed by alpha-glucosidase: DVA44_03765, DVA44_18810.
- Maltose => Maltose 6'-phosphate. Protein N(pi)-phospho-L-histidine + Maltose <=> Protein histidine + Maltose 6'-phosphate (R04111, EC 2.7.1.208). Catalysed by sugar PTS system EIIA component: DVA44_06445; maltose/glucose PTS system EIICB component: DVA44_06085; maltose PTS system EIICB or EIICBA component: DVA44_03760.
- Maltose 6'-phosphate => D-Glucose + D-Glucose 6-phosphate. H2O + Maltose 6'-phosphate <=> D-Glucose + D-Glucose 6-phosphate (R00838, EC 3.2.1.122). Catalysed by maltose-6'-phosphate glucosidase: DVA44_06080.
- Maltose 6'-phosphate => Maltose. Maltose 6'-phosphate + H2O <=> Maltose + Orthophosphate (R10486, EC 3.1.3.90). Catalysed by maltose 6'-phosphate phosphatase: DVA44_03755.
- Maltose => D-Glucose + Amylose. Amylose + n D-Glucose <=> n Maltose (R05196, EC 2.4.1.25). Catalysed by 4-alpha-glucanotransferase: DVA44_01630.
- Maltodextrin => Maltose. Maltodextrin + H2O <=> Maltose (R11262, EC 3.2.1.1). Catalysed by alpha-amylase: DVA44_00715, DVA44_08345.
- Sucrose => D-Glucose + D-Fructose. Sucrose + H2O <=> D-Fructose + D-Glucose (R00801, EC 3.2.1.20). Catalysed by alpha-glucosidase: DVA44_03765, DVA44_18810.
- D-Fructose => D-Fructose 6-phosphate. ATP + D-Fructose <=> ADP + D-Fructose 6-phosphate (R00760, EC 2.7.1.4). Catalysed by fructokinase: DVA44_18845.
- Sucrose => Sucrose 6-phosphate. Sucrose + Protein N(pi)-phospho-L-histidine <=> Sucrose 6-phosphate + Protein histidine (R00811, EC 2.7.1.211). Catalysed by sucrose PTS system EIIBCA or EIIBC component: DVA44_05885.
- UDP-glucose => Cellulose. UDP-glucose + Cellulose <=> UDP + Cellulose (R02889, EC 2.4.1.12). Catalysed by cellulose synthase (UDP-forming): bcsA (DVA44_03185).
- beta-D-Glucoside => D-Glucose. beta-D-Glucoside + H2O <=> D-Glucose + ROH (R03527, EC 3.2.1.21). Catalysed by beta-glucosidase: DVA44_07560.

[Modules complete in this genome]
- Trehalose biosynthesis, D-glucose-1P => trehalose (M00565)
- Glycogen degradation, glycogen => glucose-6P (M00855)
- Glycogen biosynthesis, glucose-1P => glycogen/starch (M00854)
